Glycogen biosynthesis in Tilletiaria anomala UBC 951

Class: Glycan biosynthesis. Proteins placed by automatic annotation (unreviewed entries).

Member: glycogen(starch) synthase (EC 2.4.1.11). Genes: K437DRAFT_260352 (A0A066V5M4)
  [(1->4)-alpha-D-glucosyl](n) + UDP-alpha-D-glucose = [(1->4)-alpha-D-glucosyl](n+1) + UDP + H(+) [RHEA:18549]
Other members. Genes: K437DRAFT_221665 (A0A066WK15)
